1926283.3 (emmamglass/ProbioticsAndWomensHealth): Pentose phosphate pathway
Organism: Lachnoclostridium edouardi
20 reactions and 47 genes.
The model file names no subsystems; reactions are grouped by the subsystem or pathway that their identifiers have in BiGG, VMH, KEGG or MetaCyc, so a group may be only a fragment of its pathway.
Identifiers like lacy:A4V08_04875 are KEGG genes, often of other species, which seem to stand in for this genome's matching genes.

1. ATP:2-dehydro-3-deoxy-D-gluconate 6-phosphotransferase (rxn15220_c), EC 2.7.1.45
   ATP + 2-keto-3-deoxygluconate <=> 2-Dehydro-3-deoxy-D-galactonate 6-phosphate + ADP + H+  (cytosol)
   Genes: lacy:A4V08_04875 or llp:GH975_03455 or byl:A4V09_02760 or tmt:Tmath_0240

2. Gluconokinase (rxn34226_c), EC 2.7.1.12
   GLCN + ATP <=> 6-Phospho-D-gluconate + ADP + H+  (cytosol)
   Genes: plul:FOB45_07860 or pstu:UIB01_10980

3. Phosphogluconate Dehydrogenase (Decarboxylating) (rxn38009_c), EC 1.1.1.351, 1.1.1.44
   NADP + 6-Phospho-D-gluconate <=> NADPH + CO2 + D-Ribulose5-phosphate  (cytosol)
   Genes: mkr:MKOR_00050

4. Erythrose-4-Phosphate Epimerase (rxn28146_c), EC 5.1.3.1
   D-Ribulose5-phosphate <=> D-Xylulose5-phosphate  (cytosol)
   Genes: cbol:CGC65_03740 or csh:Closa_2118

5. D-Xylulose 5-Phosphate D-Glyceraldehyde-3-Phosphate-Lyase (Adding Phosphate; Acetyl-Phosphate-Forming) (rxn01187_c), EC 4.1.2.22, 4.1.2.9
   D-Xylulose5-phosphate + Phosphate => H2O + Glyceraldehyde3-phosphate + Acetylphosphate  (cytosol)
   Genes: rix:RO1_37910

6. Transketolase (rxn34273_c), EC 2.2.1.1
   D-Xylulose5-phosphate + alpha-D-Ribose 5-phosphate <=> Sedoheptulose7-phosphate + Glyceraldehyde3-phosphate  (cytosol)
   Genes: toc:Toce_1701 or edw:QY76_14025 or cbol:CGC65_05330 or lacy:A4V08_24920 or aft:BBF96_01580 or eic:NT01EI_1367 or apv:Apar_0129

7. D-Fructose 6-phosphate:D-glyceraldehyde-3-phosphate glycolaldehyde transferase (rxn27536_c), EC 2.2.1.1
   D-Xylulose5-phosphate + D-Erythrose4-phosphate <=> Glyceraldehyde3-phosphate + 6-O-phosphonato-beta-D-fructofuranose  (cytosol)
   Genes: toc:Toce_1701 or edw:QY76_14025 or cbol:CGC65_05330 or lacy:A4V08_24920 or aft:BBF96_01580 or eic:NT01EI_1367 or apv:Apar_0129

8. 2-Deoxy-D-Ribose-5-Phosphate Acetaldehyde-Lyase (D-Glyceraldehyde-3-Phosphate-Forming) (rxn00784_c), EC 4.1.2.4
   deoxyribose-5-phosphate <=> Acetaldehyde + Glyceraldehyde3-phosphate  (cytosol)
   Genes: csh:Closa_1898 or tid:Thein_0176

9. Transaldolase (rxn33318_c), EC 2.2.1.2
   Glyceraldehyde3-phosphate + Sedoheptulose7-phosphate <=> D-fructose-6-phosphate + D-Erythrose4-phosphate  (cytosol)
   Genes: cpat:CLPA_c08110 or cbol:CGC65_28985

10. 2-Dehydro-3-Deoxy-D-Gluconate-6-Phosphate D-Glyceraldehyde-3-Phosphate-Lyase (rxn03884_c), EC 4.1.2.-, 4.1.2.14
   2-Keto-3-deoxy-6-phosphogluconate <=> Pyruvate + Glyceraldehyde3-phosphate  (cytosol)
   Genes: bprs:CK3_25060 or lua:D4A81_10770

11. D-Arabino-Hex-3-Ulose-6-Phosphate Isomerase (rxn16622_c), EC 5.3.1.27
   D-arabino-6-Phospho-hex-3-ulose <=> 6-O-phosphonato-beta-D-fructofuranose  (cytosol)
   Genes: ciu:G4D55_16755 or cgo:Corgl_0568

12. 5-phosphoribose isomerase (rxn38284_c), EC 5.3.1.6
   ribose-5-phosphate <=> D-Ribulose5-phosphate  (cytosol)
   Genes: pcay:FRD00_24375 or bprs:CK3_12280 or anr:Ana3638_09165

13. D-Arabino-Hex-3-Ulose-6-Phosphate Formaldehyde-Lyase (D-Ribulose-5-Phosphate-Forming) (rxn03643_c), EC 4.1.2.43
   Formaldehyde + D-Ribulose5-phosphate <=> D-arabino-6-Phospho-hex-3-ulose  (cytosol)
   Genes: rob:CK5_18950

14. 6-Phosphogluconolactonase (rxn19018_c), EC 3.1.1.31
   6-phospho-D-glucono-1-5-lactone + H2O <=> H+ + 6-Phospho-D-gluconate  (cytosol)
   Genes: csh:Closa_3894

15. Phosphoglucomutase (rxn34262_c), EC 5.4.2.2, 5.4.2.7
   Ribose 1-phosphate <=> alpha-D-Ribose 5-phosphate  (cytosol)
   Genes: cso:CLS_31370 or cbol:CGC65_26975 or salx:SALLE_v1c03860

16. 2-Deoxy-D-ribose 1-phosphate 1,5-phosphomutase (rxn01986_c), EC 5.4.2.7
   deoxyribose-1-phosphate <=> deoxyribose-5-phosphate  (cytosol)
   Genes: cso:CLS_31370

17. Deoxyribokinase (rxn01987_c), EC 2.7.1.15
   ADP + H+ + deoxyribose-5-phosphate <=> Thyminose + ATP  (cytosol)
   Genes: mbj:KQ51_01759 or pvg:CRN77_11395 or bpw:WESB_0261 or csh:Closa_1899 or afu:AF_0356 or gqu:AWC35_12475 or cfq:C2U38_13425 or rob:CK5_18920 or pam:PANA_0543 or ect:ECIAI39_4374

18. Ribokinase (rxn33469_c), EC 2.7.1.15
   D-Ribose + ATP <=> ADP + H+ + ribose-5-phosphate  (cytosol)
   Genes: mbj:KQ51_01759 or pvg:CRN77_11395 or bpw:WESB_0261 or csh:Closa_1899 or afu:AF_0356 or gqu:AWC35_12475 or cfq:C2U38_13425 or rob:CK5_18920 or pam:PANA_0543 or ect:ECIAI39_4374

19. 5-phosphoribose pyrophosphorylase (rxn38273_c), EC 2.7.6.1
   ribose-5-phosphate + ATP <=> AMP + H+ + PRPP  (cytosol)
   Genes: csh:Closa_0115 or cbol:CGC65_13950

20. ATP:(R)-glycerate 2-phosphotransferase (rxn27876_c), EC 2.7.1.-, 2.7.1.165, 2.7.1.31
   ATP + Glycerate <=> ADP + H+ + 2-Phospho-D-glycerate  (cytosol)
   Genes: tsi:TSIB_1605 or cbol:CGC65_05275

Genes: lacy:A4V08_04875, llp:GH975_03455, byl:A4V09_02760, tmt:Tmath_0240, plul:FOB45_07860, pstu:UIB01_10980, rix:RO1_37910, cso:CLS_31370, cbol:CGC65_26975, salx:SALLE_v1c03860, csh:Closa_0115, cbol:CGC65_13950, toc:Toce_1701, edw:QY76_14025, cbol:CGC65_05330, lacy:A4V08_24920, aft:BBF96_01580, eic:NT01EI_1367, apv:Apar_0129, mbj:KQ51_01759, pvg:CRN77_11395, bpw:WESB_0261, csh:Closa_1899, afu:AF_0356, gqu:AWC35_12475, cfq:C2U38_13425, rob:CK5_18920, pam:PANA_0543, ect:ECIAI39_4374, ciu:G4D55_16755, cgo:Corgl_0568, csh:Closa_1898, tid:Thein_0176, tsi:TSIB_1605, cbol:CGC65_05275, cbol:CGC65_03740, csh:Closa_2118, cpat:CLPA_c08110, cbol:CGC65_28985, pcay:FRD00_24375, bprs:CK3_12280, anr:Ana3638_09165, mkr:MKOR_00050, bprs:CK3_25060, lua:D4A81_10770, rob:CK5_18950, csh:Closa_3894